MapMan bin: Nucleotide metabolism > purines > ribonucleotide (RN) anabolism > glycinamide RN synthetase (GARS)
Species: Acer truncatum
Database: MapMan bin assignment (PLAZA 5.0)
Identifier: 6.1.1.2
Parent bin: Nucleotide metabolism > purines > ribonucleotide (RN) anabolism

Genes assigned to this bin (2):
- Atru.chr9.317
- Atru.chr1.4075
